Organism: Beta vulgaris subsp. vulgaris
Source: MapMan bin assignment (MapMan store resource 534)

Genes assigned to this bin (2):
- bv1_007850_oprm
- bv4_073750_uydp

MapMan bin: Multi-process regulation > ROP-GTPase regulatory system > RopGAP GTPase-activating activities > ROP-activating protein (RenGAP)
Identifier: 27.5.2.2
Parent bin: Multi-process regulation > ROP-GTPase regulatory system > RopGAP GTPase-activating activities
